Pyridoxal 5'-phosphate biosynthesis in Clostridium puniceum

Class: Cofactor biosynthesis. Proteins placed by automatic annotation (unreviewed entries).

Member: pyridoxal 5'-phosphate synthase (glutamine hydrolyzing) (EC 4.3.3.6). Genes: pdxS (CLPUN_52850, A0A1S8SWZ2)
  aldehydo-D-ribose 5-phosphate + D-glyceraldehyde 3-phosphate + L-glutamine = pyridoxal 5'-phosphate + L-glutamate + phosphate + 3 H2O + H(+) [RHEA:31507]
Member: pyridoxal 5'-phosphate synthase (glutamine hydrolyzing) (EC 4.3.3.6); glutaminase (EC 3.5.1.2). Genes: pdxT (CLPUN_52840, A0A1S8SX13)
  aldehydo-D-ribose 5-phosphate + D-glyceraldehyde 3-phosphate + L-glutamine = pyridoxal 5'-phosphate + L-glutamate + phosphate + 3 H2O + H(+) [RHEA:31507]
  L-glutamine + H2O = L-glutamate + NH4(+) [RHEA:15889]
